Pathway: Nicotinate and nicotinamide metabolism - Syngnathoides biaculeatus (alligator pipefish)
KEGG pathway sbia00760
Organism: Syngnathoides biaculeatus (alligator pipefish) (Eukaryotes > Animals > Fishes > other Teleostei)
Derived from the reference map by orthology, which does not show that the pathway is active here.
Class: Metabolism > Metabolism of cofactors and vitamins

[NAD biosynthesis, aspartate => quinolinate => NAD (module M00115, partly present)]
1) L-Aspartate => Iminoaspartate. L-Aspartate + NAD+ <=> Iminoaspartate + NADH + H+ (R07410, EC 1.4.1.21). Catalysed by aspartate dehydrogenase: aspdh (133514314). Alternatively: L-Aspartate + NADP+ <=> Iminoaspartate + NADPH + H+ (R07407, EC 1.4.1.21). Catalysed by aspartate dehydrogenase: aspdh.
2) Iminoaspartate => Quinolinate. Reaction R04292. No gene is listed for this step.
3) Quinolinate => Nicotinate D-ribonucleotide. Nicotinate D-ribonucleotide + Diphosphate + CO2 <=> Quinolinate + 5-Phospho-alpha-D-ribose 1-diphosphate (R03348, EC 2.4.2.19). Catalysed by nicotinate-nucleotide pyrophosphorylase (carboxylating): 133506233.
4) Nicotinate D-ribonucleotide <=> Deamino-NAD+. ATP + Nicotinate D-ribonucleotide <=> Diphosphate + Deamino-NAD+ (R03005, EC 2.7.7.1, 2.7.7.18). Catalysed by nicotinamide mononucleotide adenylyltransferase: nmnat1 (133508129), nmnat2 (133510912), nmnat3 (133511087).
5) Deamino-NAD+ => NAD+. ATP + Deamino-NAD+ + L-Glutamine + H2O <=> AMP + Diphosphate + NAD+ + L-Glutamate (R00257, EC 6.3.5.1). Catalysed by NAD+ synthase (glutamine-hydrolysing): nadsyn1 (133498552).

[Further reactions]
  Nicotinate D-ribonucleotide <=> Nicotinate. Nicotinate D-ribonucleotide + Diphosphate + ADP + Orthophosphate <=> Nicotinate + 5-Phospho-alpha-D-ribose 1-diphosphate + ATP + H2O + H+ (R01724, EC 6.3.4.21). Catalysed by nicotinate phosphoribosyltransferase: naprt (133502999).
  Nicotinate D-ribonucleotide => Nicotinate D-ribonucleoside. Nicotinate D-ribonucleotide + H2O <=> Nicotinate D-ribonucleoside + Orthophosphate (R03346, EC 3.1.3.5). Catalysed by 5'-nucleotidase: nt5c2l1 (133490615), 133495572, 133496496, nt5c1aa (133498579), 133502758, nt5c2b (133505879), 133512959; 5'-nucleotidase: nt5e (133513314).
  Nicotinate D-ribonucleoside <=> Nicotinate. Nicotinate D-ribonucleoside + Orthophosphate <=> Nicotinate + alpha-D-Ribose 1-phosphate + H+ (R02295, EC 2.4.2.1). Catalysed by purine-nucleoside phosphorylase: pnp5a (133494815), pnp6 (133502082), pnp4a (133508007), 133511309.
  Nicotinate D-ribonucleoside => Nicotinate D-ribonucleotide. Nicotinate D-ribonucleotide + ADP <=> Nicotinate D-ribonucleoside + ATP (R03347, EC 2.7.1.173). Catalysed by nicotinamide/nicotinate riboside kinase: mibp2 (133498277), nmrk1 (133499369), mibp (133503348), 133510450.
  Deamino-NAD+ => Nicotinate D-ribonucleotide. Deamino-NAD+ + H2O <=> AMP + Nicotinate D-ribonucleotide (R03004, EC 3.6.1.22, 3.6.1.9). Catalysed by ectonucleotide pyrophosphatase/phosphodiesterase family member 1/3: enpp1 (133496798), 133503110; NAD+ diphosphatase: nudt13 (133495710), nudt12 (133498931).
  NAD+ => Nicotinamide. NAD+ + H2O <=> Nicotinamide + ADP-ribose (R00102, EC 3.2.2.6). Catalysed by ADP-ribosyl cyclase 1: 133492935; NAD(+) hydrolase SARM1: sarm1 (133505376).
  1-Methylnicotinamide => N1-Methyl-4-pyridone-5-carboxamide. 1-Methylnicotinamide + Oxygen + H2O <=> N1-Methyl-4-pyridone-5-carboxamide + Hydrogen peroxide + H+ (R04085, EC 1.2.3.1). Catalysed by aldehyde oxidase: aox6 (133494603).
  1-Methylnicotinamide => N1-Methyl-2-pyridone-5-carboxamide. 1-Methylnicotinamide + Oxygen + H2O <=> N1-Methyl-2-pyridone-5-carboxamide + Hydrogen peroxide + H+ (R08408, EC 1.2.3.1). Catalysed by aldehyde oxidase: aox6.
  NAD+ => Nicotinamide D-ribonucleotide. NAD+ + H2O <=> AMP + Nicotinamide D-ribonucleotide (R00103, EC 3.6.1.22, 3.6.1.9). Catalysed by ectonucleotide pyrophosphatase/phosphodiesterase family member 1/3: enpp1, 133503110; NAD+ diphosphatase: nudt13, nudt12.
  Nicotinamide D-ribonucleotide <=> NAD+. ATP + Nicotinamide D-ribonucleotide <=> Diphosphate + NAD+ (R00137, EC 2.7.7.1, 2.7.7.18). Catalysed by nicotinamide mononucleotide adenylyltransferase: nmnat1, nmnat2, nmnat3.
  NAD+ => NADP+. ATP + NAD+ <=> ADP + NADP+ (R00104, EC 2.7.1.23). Catalysed by NAD+ kinase: nadk2 (133490575), nadkb (133510509), nadka (133513780).
  NADP+ => Nicotinamide. NADP+ + Nicotinate <=> Nicotinamide + Nicotinic acid adenine dinucleotide phosphate (R00119, EC 2.4.99.20). Catalysed by ADP-ribosyl cyclase 1: 133492935.
  NAD+ => Nicotinamide. NAD+ + Histone N6-acetyl-L-lysine + H2O <=> Nicotinamide + Histone-L-lysine + O-Acetyl-ADP-ribose + H+ (R10633, EC 2.3.1.286). Catalysed by NAD-dependent protein deacetylase sirtuin 1: sirt1 (133509367); NAD-dependent protein deacetylase sirtuin 3: sirt3 (133498653), si:dkey-103i16.6 (133501788); NAD-dependent protein deacetylase/lipoamidase sirtuin 4: sirt4 (133507836); NAD-dependent protein deacetylase sirtuin 5: sirt5 (133503424), 133510962; NAD-dependent protein deacetylase sirtuin 6: sirt6 (133510375); NAD-dependent protein deacetylase sirtuin 7: sirt7 (133506372).
  NAD+ => Nicotinamide. NAD+ + Protein N6-acetyl-L-lysine + H2O <=> Nicotinamide + Protein lysine + O-Acetyl-ADP-ribose + H+ (R10634, EC 2.3.1.286). Catalysed by NAD-dependent protein deacetylase sirtuin 1: sirt1; NAD-dependent protein deacetylase sirtuin 3: sirt3, si:dkey-103i16.6; NAD-dependent protein deacetylase/lipoamidase sirtuin 4: sirt4; NAD-dependent protein deacetylase sirtuin 5: sirt5, 133510962; NAD-dependent protein deacetylase sirtuin 6: sirt6; NAD-dependent protein deacetylase sirtuin 7: sirt7.
  NAD+ <=> NADP+. NADPH + NAD+ + H+ <=> NADP+ + NADH + H+ (R13176, EC 7.1.1.1). Catalysed by proton-translocating NAD(P)+ transhydrogenase: nnt (133491014), 133497715.
  Nicotinamide D-ribonucleotide <=> Nicotinamide. Nicotinamide D-ribonucleotide + Diphosphate <=> Nicotinamide + 5-Phospho-alpha-D-ribose 1-diphosphate (R01271, EC 2.4.2.12). Catalysed by nicotinamide phosphoribosyltransferase: nampt1 (133493419).
  Nicotinamide D-ribonucleotide => Nicotinamide-beta-riboside. Nicotinamide D-ribonucleotide + H2O <=> Nicotinamide-beta-riboside + Orthophosphate (R02323, EC 3.1.3.5). Catalysed by 5'-nucleotidase: nt5c2l1, 133495572, 133496496, nt5c1aa, 133502758, nt5c2b, 133512959; 5'-nucleotidase: nt5e.
  Nicotinamide-beta-riboside <=> Nicotinamide. Nicotinamide-beta-riboside + Orthophosphate <=> Nicotinamide + alpha-D-Ribose 1-phosphate (R02294, EC 2.4.2.1). Catalysed by purine-nucleoside phosphorylase: pnp5a, pnp6, pnp4a, 133511309.
  Nicotinamide-beta-riboside => Nicotinamide D-ribonucleotide. ATP + Nicotinamide-beta-riboside <=> ADP + Nicotinamide D-ribonucleotide (R02324, EC 2.7.1.22). Catalysed by nicotinamide/nicotinate riboside kinase: mibp2, nmrk1, mibp, 133510450.

[Modules complete in this genome]
  NAD biosynthesis, tryptophan => quinolinate => NAD (M00912)
